Pathway: Peroxisome - Methanothermobacter thermautotrophicus
KEGG pathway mth04146
Organism: Methanothermobacter thermautotrophicus (Prokaryotes > Archaea > Methanobacteriota > Methanothermobacter)
Derived from the reference map by orthology, which does not show that the pathway is active here.
Class: Cellular Processes > Transport and catabolism

Peroxisomes are essential organelles that play a key role in redox signalling and lipid homeostasis. They contribute to many crucial metabolic processes such as fatty acid oxidation, biosynthesis of ether lipids and free radical detoxification. The biogenesis of peroxisomes starts with the early peroxins PEX3, PEX16 and PEX19 and proceeds via several steps. The import of membrane proteins into peroxisomes needs PEX19 for recognition, targeting and insertion via docking at PEX3. Matrix proteins in the cytosol are recognized by peroxisomal targeting signals (PTS) and transported to the docking complex at the peroxisomal membrane. Peroxisomes' deficiencies lead to severe and often fatal inherited peroxisomal disorders (PD). PDs are usually classified in two groups. The first group is disorders of peroxisome biogenesis which include Zellweger syndrome, and the second group is single peroxisomal enzyme deficiencies.

Genes
  MTH_46: mevalonate kinase [K00869; EC 2.7.1.36]
  MTH_160: superoxide dismutase (Fe/Mn) [K04564; EC 1.15.1.1]
